Organism: Nonomuraea phyllanthi. Proteins placed by automatic annotation (unreviewed entries).

Member. Genes: hypF (FH608_030345, A0A5C4W1Q7)
  C-terminal L-cysteinyl-[HypE protein] + carbamoyl phosphate + ATP + H2O = C-terminal S-carboxamide-L-cysteinyl-[HypE protein] + AMP + phosphate + diphosphate + H(+) [RHEA:55636]

Pathway: [NiFe] hydrogenase maturation (protein modification) in Nonomuraea phyllanthi.
